LEC1 targets
Arabidopsis thaliana, PlantRegMap

Transcription factor gene: AT1G21970

Targets from ChIP-seq or literature (12):
ABI3, ABI5, AT1G62290, EM1, FUS3, LEC2, M17, MYB13, RAB18, SESA3, SSP, WRI1
